MapMan bin: Cell cycle organisation > cytokinesis
Species: Pisum sativum
Database: MapMan bin assignment (PLAZA 5.0)
Identifier: 13.4
Parent bin: Cell cycle organisation
Child terms with annotated genes: Cell cycle organisation > cytokinesis > preprophase microtubule organization (28); Cell cycle organisation > cytokinesis > cell-plate formation (25); Cell cycle organisation > cytokinesis > phragmoplast microtubule organization (19); Cell cycle organisation > cytokinesis > phragmoplast disassembly (14); Cell cycle organisation > cytokinesis > endoplasmic reticulum (ER) reorganisation (21)

Cell cycle organisation > cytokinesis > preprophase microtubule organization (28):
- Psat0s212g0040
- Psat0s251g0400
- Psat0s3135g0240
- Psat1g039040
- Psat1g066800
- Psat1g069640
- Psat1g211320
- Psat2g116080
- Psat2g126000
- Psat3g026040
- Psat3g050160
- Psat3g202840
- Psat4g047160
- Psat4g128360
- Psat4g132320
- Psat5g047200
- Psat5g201480
- Psat5g202520
- Psat5g249560
- Psat6g064880
- Psat6g077720
- Psat6g166320
- Psat6g181080
- Psat6g229400
- Psat6g240040
- Psat7g073600
- Psat7g105400
- Psat7g122120

Cell cycle organisation > cytokinesis > cell-plate formation (25):
Psat4g068520, Psat0s116g0160, Psat3g144200, Psat5g018240, Psat4g218920, Psat5g277600, Psat7g131920, Psat2g178840, Psat7g025120, Psat6g046760, Psat6g236560, Psat7g007640, Psat6g048320, Psat3g144160, Psat2g179640, Psat4g069600, Psat7g233520, Psat0s967g0040, Psat4g161240, Psat2g180680, Psat1g152600, Psat1g019120, Psat3g156040, Psat7g232480, Psat4g076600

Cell cycle organisation > cytokinesis > phragmoplast microtubule organization (19):
- Psat2g009880
- Psat6g117880
- Psat2g168240
- Psat6g112680
- Psat4g052120
- Psat7g123720
- Psat6g094760
- Psat0ss3938g0040
- Psat1g116080
- Psat1g186920
- Psat2g079400
- Psat4g073680
- Psat5g263040
- Psat0ss1196g0520
- Psat5g187200
- Psat7g159920
- Psat6g094840
- Psat7g159960
- Psat6g094880

Cell cycle organisation > cytokinesis > phragmoplast disassembly (14):
Psat0s212g0080, Psat1g050720, Psat1g053080, Psat1g131480, Psat1g207280, Psat3g106880, Psat4g016480, Psat4g019760, Psat4g156640, Psat6g209240, Psat7g030680, Psat7g119280, Psat7g221760, Psat7g253560

Cell cycle organisation > cytokinesis > endoplasmic reticulum (ER) reorganisation (21):
- Psat1g035160
- Psat1g072960
- Psat1g169360
- Psat1g217240
- Psat2g018320
- Psat2g164680
- Psat3g118560
- Psat4g028600
- Psat4g141000
- Psat4g158160
- Psat4g220600
- Psat5g025840
- Psat5g146480
- Psat5g189200
- Psat6g031880
- Psat6g195280
- Psat6g219160
- Psat6g224560
- Psat7g028880
- Psat7g196560
- Psat7g246960
